# O-Antigen nucleotide sugar biosynthesis - Lacticaseibacillus paracasei BL23
KEGG pathway lcb00541
Organism: Lacticaseibacillus paracasei BL23 (Prokaryotes > Bacteria > Bacilli > Lacticaseibacillus)
Derived from the reference map by orthology, which does not show that the pathway is active here.
Class: Metabolism > Glycan biosynthesis and metabolism

[dTDP-L-Rha biosynthesis, Glc-1P => dTDP-L-Rha (module M00793, complete in this genome)]
(1) D-Glucose 1-phosphate => dTDP-glucose. dTTP + D-Glucose 1-phosphate <=> Diphosphate + dTDP-glucose (R02328, EC 2.7.7.24). Catalysed by glucose-1-phosphate thymidylyltransferase: rmlA (LCABL_21820), rmlA (LCABL_22230).
(2) dTDP-glucose => dTDP-4-oxo-6-deoxy-D-glucose. dTDP-glucose <=> dTDP-4-oxo-6-deoxy-D-glucose + H2O (R06513, EC 4.2.1.46). Catalysed by dTDP-glucose 4,6-dehydratase: rmlB (LCABL_21800), rmlB (LCABL_22210).
(3) dTDP-4-oxo-6-deoxy-D-glucose <=> dTDP-4-dehydro-beta-L-rhamnose (R06514, EC 5.1.3.13). Catalysed by dTDP-4-dehydrorhamnose 3,5-epimerase: rmlC (LCABL_21810), rmlC (LCABL_22220).
(4) dTDP-4-dehydro-beta-L-rhamnose => dTDP-L-rhamnose. dTDP-L-rhamnose + NADP+ <=> dTDP-4-dehydro-beta-L-rhamnose + NADPH + H+ (R02777, EC 1.1.1.133). Catalysed by dTDP-4-dehydrorhamnose reductase: rmlD (LCABL_21790), rmlD (LCABL_22200).

[Further reactions]
D-Glucose 1-phosphate <=> UDP-glucose. UTP + D-Glucose 1-phosphate <=> Diphosphate + UDP-glucose (R00289, EC 2.7.7.9). Catalysed by UTP--glucose-1-phosphate uridylyltransferase: galU (LCABL_12560).
N-Acetyl-alpha-D-glucosamine 1-phosphate => UDP-N-acetyl-alpha-D-glucosamine. UTP + N-Acetyl-alpha-D-glucosamine 1-phosphate <=> Diphosphate + UDP-N-acetyl-alpha-D-glucosamine (R00416, EC 2.7.7.23). Catalysed by bifunctional UDP-N-acetylglucosamine pyrophosphorylase / glucosamine-1-phosphate N-acetyltransferase: glmU (LCABL_27510).

[Modules complete in this genome]
dTDP-L-Rha biosynthesis, Glc-1P => dTDP-L-Rha (M00793)
